Hexose metabolism in Mycobacterium ahvazicum

Class: Carbohydrate metabolism. Proteins placed by automatic annotation (unreviewed entries).

Member: aldose 1-epimerase (EC 5.1.3.3). Genes: MAAFP003_1438 (A0A2K4Y7K3)
  alpha-D-glucose = beta-D-glucose [RHEA:10264]
